Lysine biosynthesis in Neoehrlichia mikurensis

Genome GCF_024299005.1 (Alphaproteobacteria); 8 of 12 orthologous groups present.

- MetL1, Aspartate kinase (COG0527; EC 2.7.2.4): LUA81_RS01230 (WP_254841951.1, 410 aa)
  L-aspartate + ATP = 4-phospho-L-aspartate + ADP
- Asd, Aspartate-semialdehyde dehydrogenase (COG0136; EC 1.2.1.11): LUA81_RS01940 (WP_218194443.1, 337 aa)
  L-aspartate 4-semialdehyde + phosphate + NADP(+) = 4-phospho-L-aspartate + NADPH + H(+)
- DapA, 4-hydroxy-tetrahydrodipicolinate synthase (COG0329; EC 4.3.3.7): LUA81_RS03470 (WP_246575273.1, 306 aa)
  L-aspartate 4-semialdehyde + pyruvate = (2S,4S)-4-hydroxy-2,3,4,5-tetrahydrodipicolinate + H2O + H(+)
- DapB, 4-hydroxy-tetrahydrodipicolinate reductase (COG0289; EC 1.17.1.8): LUA81_RS00340 (WP_218193929.1, 258 aa)
  (1) (S)-2,3,4,5-tetrahydrodipicolinate + NAD(+) + H2O = (2S,4S)-4-hydroxy-2,3,4,5-tetrahydrodipicolinate + NADH + H(+). (2) (S)-2,3,4,5-tetrahydrodipicolinate + NADP(+) + H2O = (2S,4S)-4-hydroxy-2,3,4,5-tetrahydrodipicolinate + NADPH + H(+)
- DapD, Tetrahydrodipicolinate N-succinyltransferase (COG2171; EC 2.3.1.117): LUA81_RS02135 (WP_218194410.1, 279 aa)
  (S)-2,3,4,5-tetrahydrodipicolinate + succinyl-CoA + H2O = (S)-2-succinylamino-6-oxoheptanedioate + CoA
- DapF, Diaminopimelate epimerase (COG0253; EC 5.1.1.7): LUA81_RS02105 (WP_218194416.1, 268 aa)
  (2S,6S)-2,6-diaminopimelate = meso-2,6-diaminopimelate
- LysA, Diaminopimelate decarboxylase (COG0019; EC 4.1.1.20): LUA81_RS00145 (WP_218193965.1, 426 aa)
  meso-2,6-diaminopimelate + H(+) = L-lysine + CO2
- LysX, LysW-2-aminoadipate ligase (COG0189; EC 6.3.2.43): LUA81_RS00800 (WP_218193852.1, 306 aa)
  [amino-group carrier protein]-C-terminal-L-glutamate + L-2-aminoadipate + ATP = [amino-group carrier protein]-C-terminal-N-(1,4-dicarboxybutan-1-yl)-L-glutamine + ADP + phosphate + H(+)
Not found in this genome: AbgB (COG1473), ARO8 (COG1167), Lys2b (COG3320), Saccharopine reductase (COG1748)
